Organism: Brevundimonas bullata. Proteins placed by automatic annotation (unreviewed entries).

Sub-pathway: 2-amino-4-hydroxy-6-hydroxymethyl-7,8-dihydropteridine diphosphate from 7,8-dihydroneopterin triphosphate
Step 3 of 4: dihydroneopterin aldolase (EC 4.1.2.25). Genes: HNP32_000228 (A0A7W7ILF6)
  7,8-dihydroneopterin = 6-hydroxymethyl-7,8-dihydropterin + glycolaldehyde [RHEA:10540]

Sub-pathway: 7,8-dihydrofolate from 2-amino-4-hydroxy-6-hydroxymethyl-7,8-dihydropteridine diphosphate and 4-aminobenzoate
Step 1 of 2: dihydropteroate synthase (EC 2.5.1.15). Genes: HNP32_002197 (A0A7W7N3J3)
  (7,8-dihydropterin-6-yl)methyl diphosphate + 4-aminobenzoate = 7,8-dihydropteroate + diphosphate [RHEA:19949]
Step 2 of 2: tetrahydrofolate synthase (EC 6.3.2.17); dihydrofolate synthase (EC 6.3.2.12). Genes: HNP32_001799 (A0A7W7IPC0)
  (6S)-5,6,7,8-tetrahydrofolyl-(gamma-L-Glu)(n) + L-glutamate + ATP = (6S)-5,6,7,8-tetrahydrofolyl-(gamma-L-Glu)(n+1) + ADP + phosphate + H(+) [RHEA:10580]
  7,8-dihydropteroate + L-glutamate + ATP = 7,8-dihydrofolate + ADP + phosphate + H(+) [RHEA:23584]
  (6R)-5,10-methylenetetrahydrofolyl-(gamma-L-Glu)(n) + L-glutamate + ATP = (6R)-5,10-methylenetetrahydrofolyl-(gamma-L-Glu)(n+1) + ADP + phosphate + H(+) [RHEA:51912]
  10-formyltetrahydrofolyl-(gamma-L-Glu)(n) + L-glutamate + ATP = 10-formyltetrahydrofolyl-(gamma-L-Glu)(n+1) + ADP + phosphate + H(+) [RHEA:51904]

Sub-pathway: 5,6,7,8-tetrahydrofolate from 7,8-dihydrofolate
Step 1 of 1: dihydrofolate reductase (EC 1.5.1.3). Genes: HNP32_001153 (A0A7W7IN62)
  (6S)-5,6,7,8-tetrahydrofolate + NADP(+) = 7,8-dihydrofolate + NADPH + H(+) [RHEA:15009]

Not placed at a step:
Other members. Genes: HNP32_001092 (A0A7W7ING9)

Pathway: tetrahydrofolate biosynthesis (cofactor biosynthesis) in Brevundimonas bullata.
